Propanoate degradation in Polynucleobacter kasalickyi

Class: Organic acid metabolism. Proteins placed by automatic annotation (unreviewed entries).

Member: aconitate hydratase (EC 4.2.1.3); 2-methylisocitrate dehydratase (EC 4.2.1.99). Genes: SAMN06296008_11156 (A0A1W2B270)
  citrate = D-threo-isocitrate [RHEA:10336]
  (2S,3R)-3-hydroxybutane-1,2,3-tricarboxylate = 2-methyl-cis-aconitate + H2O [RHEA:17941]
Member: methylisocitrate lyase (EC 4.1.3.30). Genes: prpB (SAMN06296008_101174, A0A1W1Y2L2)
  (2S,3R)-3-hydroxybutane-1,2,3-tricarboxylate = pyruvate + succinate [RHEA:16809]
Member: 2-methylcitrate dehydratase (EC 4.2.1.79). Genes: SAMN06296008_102145 (A0A1W1Y9T1)
  (2S,3S)-2-methylcitrate = 2-methyl-cis-aconitate + H2O [RHEA:17725]
